One subsystem of AGORA2 Aeromonas veronii TH0426, a genome-scale metabolic model of Aeromonas veronii TH0426, version 2.01: 16 reactions and 14 genes.

1. Deoxyribokinase, EC 2.7.1.15
   ATP + 2-deoxy-D-ribose -> 2-deoxy-D-ribose 5-phosphate(2-) + ADP + H+  (cytosol)
   Genes: Aeromonas_veronii_TH0426__.RAST.CDS.1878
   Rhea 30874; KEGG R02750; MetaNetX MNXR97781

2. 2-Deoxy-D-ribose-5-phosphate acetaldehyde-lyase, EC 4.1.2.4
   2-deoxy-D-ribose 5-phosphate(2-) <-> Acetaldehyde + Glyceraldehyde 3-phosphate  (cytosol)
   Genes: Aeromonas_veronii_TH0426__.RAST.CDS.4140
   MetaNetX MNXR50871

3. 2-dehydro-3-deoxy-D-gluconate-6-phosphate, EC 4.1.2.14
   2-Dehydro-3-deoxy-D-gluconate 6-phosphate <-> Glyceraldehyde 3-phosphate + Pyruvate  (cytosol)
   Genes: Aeromonas_veronii_TH0426__.RAST.CDS.359 and Aeromonas_veronii_TH0426__.RAST.CDS.359
   MetaNetX MNXR55318

4. Transaldolase, EC 2.2.1.2
   Glyceraldehyde 3-phosphate + Sedoheptulose 7-phosphate <-> D-Erythrose 4-phosphate + D-Fructose 6-phosphate  (cytosol)
   Genes: Aeromonas_veronii_TH0426__.RAST.CDS.3259 or Aeromonas_veronii_TH0426__.RAST.CDS.3702
   KEGG R01827; MetaNetX MNXR104715

5. Sedoheptulose 1,7-bisphosphate D-glyceraldehyde-3-phosphate-lyase, EC 4.1.2.13
   Sedoheptulose 1,7-bisphosphate <-> Dihydroxyacetone phosphate + D-Erythrose 4-phosphate  (cytosol)
   Genes: Aeromonas_veronii_TH0426__.RAST.CDS.1069
   MetaNetX MNXR2186

6. Transketolase, EC 2.2.1.1
   D-Erythrose 4-phosphate + D-xylulose 5-phosphate(2-) <-> D-Fructose 6-phosphate + Glyceraldehyde 3-phosphate  (cytosol)
   Genes: Aeromonas_veronii_TH0426__.RAST.CDS.3685
   KEGG R01830; MetaNetX MNXR104869

7. Transketolase, EC 2.2.1.1
   alpha-D-Ribose 5-phosphate + D-xylulose 5-phosphate(2-) <-> Glyceraldehyde 3-phosphate + Sedoheptulose 7-phosphate  (cytosol)
   Genes: Aeromonas_veronii_TH0426__.RAST.CDS.3685
   MetaNetX MNXR104868

8. ATPSedoheptulose 7-phosphate 1-phosphotransferase, EC 2.7.1.11
   ATP + Sedoheptulose 7-phosphate -> ADP + H+ + Sedoheptulose 1,7-bisphosphate  (cytosol)
   Genes: Aeromonas_veronii_TH0426__.RAST.CDS.1768
   MetaNetX MNXR4174

9. 2-Deoxy-D-Ribose 1-Phosphate 1, 5-Phosphomutase Ec:5.4.2.7
   2-Deoxy-D-ribose 1-phosphate <-> 2-deoxy-D-ribose 5-phosphate(2-)  (cytosol)
   Genes: Aeromonas_veronii_TH0426__.RAST.CDS.4138
   MetaNetX MNXR4396

10. gluconokinase, EC 2.7.1.12
   ATP + D-gluconate -> 6-Phospho-D-gluconate + ADP + H+  (cytosol)
   Genes: Aeromonas_veronii_TH0426__.RAST.CDS.357
   Rhea 19436; KEGG R01737; MetaNetX MNXR100390

11. 6-phosphogluconate dehydratase, EC 4.2.1.12
   6-Phospho-D-gluconate -> 2-Dehydro-3-deoxy-D-gluconate 6-phosphate + H2O  (cytosol)
   Genes: Aeromonas_veronii_TH0426__.RAST.CDS.358
   MetaNetX MNXR1874

12. Phosphopentomutase, EC 5.4.2.-, 5.4.2.2, 5.4.2.7
   alpha-D-Ribose 1-phosphate <-> alpha-D-Ribose 5-phosphate  (cytosol)
   Genes: Aeromonas_veronii_TH0426__.RAST.CDS.4138
   MetaNetX MNXR103115

13. Phosphoribosylpyrophosphate Synthetase, EC 2.7.6.1
   ATP + alpha-D-Ribose 5-phosphate <-> AMP + H+ + 5-Phospho-alpha-D-ribose 1-diphosphate  (cytosol)
   Genes: Aeromonas_veronii_TH0426__.RAST.CDS.1347
   MetaNetX MNXR103215

14. Ribose-5-Phosphate Isomerase, EC 5.3.1.6
   alpha-D-Ribose 5-phosphate <-> D-ribulose 5-phosphate(2-)  (cytosol)
   Genes: Aeromonas_veronii_TH0426__.RAST.CDS.2593
   MetaNetX MNXR104084

15. Ribulose 5-Phosphate 3-Epimerase, EC 5.1.3.1
   D-ribulose 5-phosphate(2-) <-> D-xylulose 5-phosphate(2-)  (cytosol)
   Genes: Aeromonas_veronii_TH0426__.RAST.CDS.1319
   KEGG R01529; MetaNetX MNXR104083

16. Ribokinase, EC 2.7.1.15
   ATP + D-ribose -> ADP + H+ + alpha-D-Ribose 5-phosphate  (cytosol)
   Genes: Aeromonas_veronii_TH0426__.RAST.CDS.1878
   MetaNetX MNXR103431

Genes: Aeromonas_veronii_TH0426__.RAST.CDS.1878, Aeromonas_veronii_TH0426__.RAST.CDS.4140, Aeromonas_veronii_TH0426__.RAST.CDS.359, Aeromonas_veronii_TH0426__.RAST.CDS.358, Aeromonas_veronii_TH0426__.RAST.CDS.1069, Aeromonas_veronii_TH0426__.RAST.CDS.357, Aeromonas_veronii_TH0426__.RAST.CDS.1768, Aeromonas_veronii_TH0426__.RAST.CDS.4138, Aeromonas_veronii_TH0426__.RAST.CDS.1347, Aeromonas_veronii_TH0426__.RAST.CDS.1319, Aeromonas_veronii_TH0426__.RAST.CDS.2593, Aeromonas_veronii_TH0426__.RAST.CDS.3259, Aeromonas_veronii_TH0426__.RAST.CDS.3702, Aeromonas_veronii_TH0426__.RAST.CDS.3685

Subsystem: Pentose phosphate pathway